Vesicle trafficking > endocytic trafficking > ESCRT-mediated sorting > ESCRT-II complex
Asparagus officinalis, MapMan bin assignment (PLAZA 5.0)

Identifier: 22.4.1.2
Parent bin: Vesicle trafficking > endocytic trafficking > ESCRT-mediated sorting
Child terms with annotated genes: Vesicle trafficking > endocytic trafficking > ESCRT-mediated sorting > ESCRT-II complex > component VPS22 (1); Vesicle trafficking > endocytic trafficking > ESCRT-mediated sorting > ESCRT-II complex > component VPS25 (1); Vesicle trafficking > endocytic trafficking > ESCRT-mediated sorting > ESCRT-II complex > component VPS36 (1)

Vesicle trafficking > endocytic trafficking > ESCRT-mediated sorting > ESCRT-II complex > component VPS22 (1):
evm.TU.AsparagusV1_01.3445.V1.1

Vesicle trafficking > endocytic trafficking > ESCRT-mediated sorting > ESCRT-II complex > component VPS25 (1):
- evm.TU.AsparagusV1_05.2722.V1.1

Vesicle trafficking > endocytic trafficking > ESCRT-mediated sorting > ESCRT-II complex > component VPS36 (1):
evm.TU.AsparagusV1_08.3241.V1.1
